One subsystem of Gut microbiome atlas model msp_1818, a genome-scale metabolic model of unclassified Saccharopolyspora (metagenomic species pangenome msp_1818): 8 reactions.
The model file names no subsystems; reactions are grouped by the subsystem or pathway that their identifiers have in BiGG, VMH, KEGG or MetaCyc, so a group may be only a fragment of its pathway.

1. L-lysine,NADPH:oxygen oxidoreductase (6-hydroxylating), EC 1.14.13.59
   NADPH + O2 + L-Lysine → H2O + NADP + N6-Hydroxy-L-lysine  (cytosol)

2. Acetyl-CoA:N6-hydroxy-L-lysine 6-acetyltransferase, EC 2.3.1.102
   Acetyl-CoA + N6-Hydroxy-L-lysine ⇌ CoA + N6-Acetyl-N6-hydroxylysine  (cytosol)

3. glutarate-semialdehyde:NAD+ oxidoreductase, EC 1.2.1.20
   H2O + NAD + 5-Oxopentanoate → NADH + 2 H+ + Glutarate  (cytosol)

4. 4-Trimethylammoniobutanal:NAD+ 1-oxidoreductase, EC 1.2.1.3, 1.2.1.47
   H2O + NAD + 4-Trimethylammoniobutanal → NADH + 2 H+ + gamma-butyrobetaine  (cytosol)

5. 5,10-Methylenetetrahydrofolate:glycine hydroxymethyltransferase, EC 2.1.2.1, 4.1.2.-
   Glycine + 4-Trimethylammoniobutanal ⇌ 3-Hydroxy-N6,N6,N6-trimethyl-L-lysine  (cytosol)

6. rxn06515, EC 2.1.1.43, 2.1.1.59, 2.1.1.60
   S-Adenosyl-L-methionine + Protein lysine → S-Adenosyl-homocysteine + H+ + Protein N6-methyl-L-lysine  (cytosol)

7. S-Adenosyl-L-methionine:cytochrome-c-L-lysine N6-methyltransferase, EC 2.1.1.43, 2.1.1.59, 2.1.1.60
   S-Adenosyl-homocysteine + Protein N6,N6,N6-trimethyl-L-lysine → S-Adenosyl-L-methionine + Protein N6,N6-dimethyl-L-lysine  (cytosol)

8. S-Adenosyl-L-methionine:cytochrome-c-L-lysine N6-methyltransferase, EC 2.1.1.43, 2.1.1.59, 2.1.1.60
   S-Adenosyl-L-methionine + Protein N6-methyl-L-lysine → S-Adenosyl-homocysteine + H+ + Protein N6,N6-dimethyl-L-lysine  (cytosol)

Subsystem: Lysine degradation